L-histidine degradation into L-glutamate in Flavobacterium endophyticum

Class: Amino-acid degradation. Proteins placed by automatic annotation (unreviewed entries).

Sub-pathway: N-formimidoyl-L-glutamate from L-histidine
Step 1 of 3: histidine ammonia-lyase (EC 4.3.1.3). Genes: CLV94_2725 (A0A495M7X7)
  L-histidine = trans-urocanate + NH4(+) [RHEA:21232]
Step 2 of 3: urocanate hydratase (EC 4.2.1.49). Genes: CLV94_0747 (A0A495MK03)
  4-imidazolone-5-propanoate = trans-urocanate + H2O [RHEA:13101]
Step 3 of 3: imidazolonepropionase (EC 3.5.2.7). Genes: hutI (CLV94_2888, A0A495M8C3)
  4-imidazolone-5-propanoate + H2O = N-formimidoyl-L-glutamate [RHEA:23660]
